Pentose phosphate pathway in Nonlabens dokdonensis DSW-6

Genome GCF_000332115.1 (Bacteroidota); 3 of 8 orthologous groups present.

- Rpe, Ribulose-5-phosphate 3-epimerase (COG0036; EC 5.1.3.1): DDD_RS09085 (WP_015362538.1, 218 aa)
- RpiB, Ribose 5-phosphate isomerase B (COG0698; EC 5.3.1.6): DDD_RS06640 (WP_015362030.1, 143 aa)
- TalB, Transaldolase (COG0176; EC 2.2.1.2): DDD_RS13185 (WP_015363406.1, 218 aa)
Not found in this genome: Zwf (COG0364), Pgl (COG0363), Gnd (COG0362), RpiA (COG0120), TktA (COG0021)
